EMBL GEMs Leptolyngbya valderiana BDU 20041: Glyoxylate and dicarboxylate metabolism
Organism: Leptolyngbya valderiana BDU 20041
4 reactions and 10 genes.
The model file names no subsystems; reactions are grouped by the subsystem or pathway that their identifiers have in BiGG, VMH, KEGG or MetaCyc, so a group may be only a fragment of its pathway.

1. Glycolate oxidase, EC 1.1.3.15
   Glycolate + O2 → Glyoxylate + Hydrogen peroxide  (cytosol)
   Genes: WP_082901754.1 or (WP_063717998.1 and WP_063718000.1 and WP_063719673.1) or (WP_063719196.1 and WP_063719197.1 and WP_063719199.1)

2. Glyoxylate oxidase
   Glyoxylate + H2O + NAD+ → 2 H+ + NADH + Oxalate  (cytosol)
   Genes: WP_082901940.1

3. Glyoxylate dehydrogenase, EC 1.2.3.5
   Glyoxylate + H2O + O2 → H+ + Hydrogen peroxide + Oxalate  (cytosol)
   Genes: WP_063716257.1

4. Glycine oxidase, EC 1.4.3.19, 1.4.3.3
   Glycine + H2O + O2 → Glyoxylate + Hydrogen peroxide + Ammonium  (cytosol)
   Genes: WP_082901476.1